L-phenylalanine degradation in Drosophila hydei

Class: Amino-acid degradation. Proteins placed by automatic annotation (unreviewed entries).

Sub-pathway: acetoacetate and fumarate from L-phenylalanine
Step 2 of 6: tyrosine transaminase (EC 2.6.1.5); aromatic-amino-acid transaminase (EC 2.6.1.57). Genes: LOC111593010 (A0A6J1L4E6)
  L-tyrosine + 2-oxoglutarate = 3-(4-hydroxyphenyl)pyruvate + L-glutamate [RHEA:15093]
Step 4 of 6: homogentisate 1,2-dioxygenase (EC 1.13.11.5). Genes: LOC111592539 (A0A6J1L6S4)
  homogentisate + O2 = 4-maleylacetoacetate + H(+) [RHEA:15449]
Step 5 of 6: maleylacetoacetate isomerase (EC 5.2.1.2). Genes: LOC111593686 (A0A6J1LD83)
  4-maleylacetoacetate = 4-fumarylacetoacetate [RHEA:14817]
Step 5 of 6: maleylacetoacetate isomerase (EC 5.2.1.2); glutathione transferase (EC 2.5.1.18). Genes: LOC111593679 (A0A6J1LGB0)
  4-maleylacetoacetate = 4-fumarylacetoacetate [RHEA:14817]
  RX + glutathione = an S-substituted glutathione + a halide anion + H(+) [RHEA:16437]
Step 6 of 6: fumarylacetoacetase (EC 3.7.1.2). Genes: LOC111597529 (A0A6J1LSJ8)
  4-fumarylacetoacetate + H2O = acetoacetate + fumarate + H(+) [RHEA:10244]
